Pathway: Bacterial chemotaxis - Methanocaldococcus infernus
KEGG pathway mif02030
Organism: Methanocaldococcus infernus (Prokaryotes > Archaea > Methanobacteriota > Methanocaldococcus)
Genes are placed on KEGG's reference pathway by orthology. The organism may not use every step.
Class: Cellular Processes > Cell motility

[Interactions and regulation (reference wiring, genes placed by orthology)]
* Metin_0774 [cheA] activates Metin_0247 [cheY] and Metin_0773 [cheB] by phosphorylation.
* Metin_0773 [cheB] activates and inhibits Metin_0106 [mcp] group (Metin_0106 [mcp], Metin_0230 [mcp], Metin_0465 [mcp], Metin_0810 [mcp], Metin_1361 [mcp]) by demethylation.
* Metin_0106 [mcp] group activates the complex of Metin_0772 [cheW] + Metin_0774 [cheA].
* Metin_0247 [cheY] dissociates from Metin_0248 [cheC]/Metin_0530 [cheC].
* Metin_0248 [cheC]/Metin_0530 [cheC] binds Metin_1353 [cheD].
* Metin_1353 [cheD] activates Metin_0106 [mcp] group.
* Metin_0531 [cheR] activates and inhibits Metin_0106 [mcp] group by methylation.

[Genes]
* Metin_0106: methyl-accepting chemotaxis sensory transducer [K03406]
* Metin_0230: methyl-accepting chemotaxis sensory transducer [K03406]
* Metin_0465: methyl-accepting chemotaxis sensory transducer [K03406]
* Metin_0810: methyl-accepting chemotaxis sensory transducer [K03406]
* Metin_1361: methyl-accepting chemotaxis sensory transducer [K03406]
* Metin_0774: CheA signal transduction histidine kinase [K03407; EC 2.7.13.3]
* Metin_0772: CheW protein [K03408]
* Metin_0247: response regulator receiver protein [K03413]
* Metin_0248: CheC, inhibitor of MCP methylation [K03410]
* Metin_0530: CheC, inhibitor of MCP methylation [K03410]
* Metin_0773: response regulator receiver modulated CheB methylesterase [K03412; EC 3.1.1.61, 3.5.1.44]
* Metin_1353: CheD [K03411; EC 3.5.1.44]
* Metin_0531: MCP methyltransferase, CheR-type [K00575; EC 2.1.1.80]
